Pathway: Base excision repair - Eikenella corrodens
KEGG pathway ecor03410
Organism: Eikenella corrodens (Prokaryotes > Bacteria > Betaproteobacteria > Eikenella)
Projected from a reference pathway through KEGG orthologs, so not all of it need apply to this organism.
Class: Genetic Information Processing > Replication and repair

Base excision repair (BER) is the predominant DNA damage repair pathway for the processing of small base lesions, derived from oxidation and alkylation damages. BER is normally defined as DNA repair initiated by lesion-specific DNA glycosylases and completed by either of the two sub-pathways: short-patch BER where only one nucleotide is replaced and long-patch BER where 2-13 nucleotides are replaced. Each sub-pathway of BER relies on the formation of protein complexes that assemble at the site of the DNA lesion and facilitate repair in a coordinated fashion. This process of complex formation appears to provide an increase in specificity and efficiency to the BER pathway, thereby facilitating the maintenance of genome integrity by preventing the accumulation of highly toxic repair intermediates.

## Genes
nth (SAMEA4412678_2088): Endonuclease III [K10773; EC 3.2.2.-, 4.2.99.18]
ung (SAMEA4412678_0646): Uracil-DNA glycosylase [K03648; EC 3.2.2.27]
mutY (SAMEA4412678_1853): A/G-specific adenine glycosylase [K03575; EC 3.2.2.31]
mutM (SAMEA4412678_0461): Formamidopyrimidine-DNA glycosylase [K10563; EC 3.2.2.23, 4.2.99.18]
tag (SAMEA4412678_1261): DNA-3-methyladenine glycosylase 1 [K01246; EC 3.2.2.20]
SAMEA4412678_0242: uracil-DNA glycosylase, family 4 [K21929; EC 3.2.2.27]
xthA (SAMEA4412678_1686): Exodeoxyribonuclease III [K01142; EC 3.1.11.2]
exoA (SAMEA4412678_1355): Exodeoxyribonuclease [K01142; EC 3.1.11.2]
polA (SAMEA4412678_2048): DNA polymerase I [K02335; EC 2.7.7.7]
recJ (SAMEA4412678_0731): Single-stranded-DNA-specific exonuclease recJ [K07462; EC 3.1.-.-]
ligA_1 (SAMEA4412678_0562): DNA ligase [K01972; EC 6.5.1.2]
